EMBL GEMs Thermaerobacter marianensis DSM 12885: genome-scale metabolic model of Thermaerobacter marianensis DSM 12885
Built automatically with CarveMe from the RefSeq genome (Machado et al. 2018, PMID 30192979).

The model has 1326 reactions, 964 metabolites and 570 genes. Metabolites by compartment: cytosol 697, periplasm 146, extracellular space 121.
The model file names no subsystems; reactions are grouped by the subsystem or pathway that their identifiers have in BiGG, VMH, KEGG or MetaCyc, so a group may be only a fragment of its pathway.

Subsystems (reactions, genes):
- Exchange and demand reactions: 121, 0
- Cell Envelope Biosynthesis: 103, 31
- Glycerophospholipid metabolism: 100, 10
- Transport, Inner Membrane: 97, 49
- Cofactor and Prosthetic Group Biosynthesis: 95, 78
- Nucleotide Salvage Pathway: 82, 43
- Alternate Carbon Metabolism: 62, 49
- Transport, Outer Membrane Porin: 60, 1
- Membrane Lipid Metabolism: 49, 21
- Transport: 46, 65
- Arginine and proline metabolism: 28, 27
- Transport, extracellular: 26, 10
- Purine and Pyrimidine Biosynthesis: 21, 17
- Tyrosine, Tryptophan, and Phenylalanine Metabolism: 20, 20
- Valine, leucine, and isoleucine metabolism: 19, 17
- Inorganic Ion Transport and Metabolism: 19, 16
- Glycolysis / Gluconeogenesis: 18, 18
- Reactions with no subsystem: 17, 10
- Transport, Outer Membrane: 14, 1
- Amino acids and related molecules: 13, 10
- Cysteine Metabolism: 13, 13
- Threonine and Lysine Metabolism: 13, 17
- Citric Acid Cycle: 12, 14
- Methionine Metabolism: 12, 6
- Histidine metabolism: 11, 11
- Murein Biosynthesis: 11, 7
- Murein Recycling: 10, 7
- Folate Metabolism: 9, 6
- Glycine and Serine Metabolism: 8, 8
- Anaplerotic Reactions: 8, 6
- Pyruvate metabolism: 7, 9
- Nitrogen metabolism: 7, 6
- Oxidative Phosphorylation: 7, 8
- Valine, leucine and isoleucine degradation: 7, 7
- Pentose phosphate pathway: 7, 6
- Vitamins and Cofactor Biosynthesis: 7, 5
- 4 hydroxyphenylacetate catabolism: 6, 4
- Lipids: 6, 5
- Lysine metabolism: 6, 5
- Nucleotides: 5, 3
- Pyrimidine metabolism: 5, 4
- Aromatic Compounds Degradation, Toluene Pathway: 4, 3
- Nucleotide Metabolism: 4, 4
- Alanine and Aspartate Metabolism: 4, 9
- Carbohydrates and related molecules: 4, 2
- Glycine, serine and threonine metabolism: 4, 4
- Membrane bioenergetics: 4, 1
- NAD Metabolism: 4, 2
- Fatty Acid Degradation: 3, 4
- Riboflavin metabolism: 3, 2
- Lysine biosynthesis: 3, 2
- Amino Acid Metabolism: 3, 5
- Sulfur metabolism: 3, 2
- Purine metabolism: 3, 2
- Folate biosynthesis: 3, 1
- Pyrimidine catabolism: 3, 3
- Polyprenyl Metabolism: 3, 2
- Fatty acid activation: 3, 1
- Central Metabolism: 3, 4
- Glutamate metabolism: 3, 4
- Glyoxylate and dicarboxylate metabolism: 3, 3
- Glyoxylate Metabolism: 3, 3
- Methylglyoxal Metabolism: 3, 2
- Glycine, serine, alanine, and threonine metabolism: 3, 2
- TCA cycle: 3, 5
- Glycolysis: 2, 1
- Propanoate metabolism: 2, 6
- Nucleotides and nucleic acids: 2, 0
- Other Amino Acid Metabolism: 2, 2
- Butanoate metabolism: 2, 1
- Aromatic Compounds Degradation, B Ketoadipate pathway: 2, 0
- Aromatic Compound degradation: 2, 1
- Fructose and mannose metabolism: 2, 2
- Phosphate and sulfur: 2, 0
- Energy Metabolism: 2, 2
- Photosynthesis: 2, 1
- Galactose metabolism: 2, 0
- Putative Transporters: 2, 1
- Tyrosine metabolism: 2, 3
- Terpenoid backbone biosynthesis: 2, 2
- Biomass and maintenance functions: 2, 3
- Gluconeogenesis: 2, 0
- Ubiquinone and other terpenoid-quinone biosynthesis: 1, 1
- Benzoate degradation: 1, 1
- Aminosugars metabolism: 1, 1
- Pyruvate Met: 1, 1
- Transport of unknown mechanism: 1, 0
- IMP Biosynthesis: 1, 0
- Stickland Reaction: 1, 1
- Redox Metabolism: 1, 3
- Methane metabolism: 1, 2
- Respiratory chain: 1, 0
- One carbon pool by folate: 1, 1
- Glycerolipid metabolism: 1, 1
- Calvin cycle/Pentose phosphate pathway: 1, 0
- Citrate cycle (TCA cycle): 1, 1
- Inositol phosphate metabolism: 1, 1
- 1 2 Propanediol Catabolism: 1, 0
- Nicotinate and nicotinamide metabolism: 1, 1
- Other: 1, 0
- Fatty Acid Metabolism: 1, 0
- Alanine, aspartate and glutamate metabolism: 1, 1
- Oxidoreduction of electron transfer metabolites: 1, 1
- Cofactor and Prosthetic Group Metabolism: 1, 4
- ATP-driven transport: 1, 10
- Thiamine metabolism: 1, 2
- Tryptophan metabolism: 1, 1
- Aminosugar metabolism: 1, 1

Biomass reaction Biomass reaction: 0.000215957 10-Formyltetrahydrofolate + 0.497466 L-Alanine + 0.000215957 S-Adenosyl-L-methionine + 0.286451 L-Arginine + 0.233442 L-Asparagine + 0.233442 L-Aspartate + 52.4155 ATP + 0.00504062 Calcium + 0.00504062 Chloride + 0.000557809 Coenzyme A + 9.68419e-05 Co2+ + 0.129292 CTP + 0.000686609 Cu2+ + 0.0886878 L-Cysteine + 0.0253397 DATP + 0.0261638 DCTP + 0.0261638 DGTP + 0.0253397 DTTP + 0.000215957 Flavin adenine dinucleotide oxidized + 0.00650293 Fe2+ + 0.00756142 Fe3+ + 0.254849 L-Glutamine + 0.254849 L-Glutamate + 0.59329 Glycine + 0.208303 GTP + 47.0666 H2O + 0.0917461 L-Histidine + 0.281354 L-Isoleucine + 0.189029 Potassium + 0.436303 L-Leucine + 0.332324 L-Lysine + 0.148832 L-Methionine + 0.00840103 Magnesium + 0.000215957 5,10-Methylenetetrahydrofolate + 0.000669178 Mn2+ + 9.68419e-05 Menaquinol 8 + 0.00177318 Nicotinamide adenine dinucleotide + 0.000432883 Nicotinamide adenine dinucleotide phosphate + 0.179414 L-Phenylalanine + 0.214074 L-Proline + 0.000215957 Pyridoxal 5'-phosphate + 0.000215957 Riboflavin + 0.208977 L-Serine + 0.004201 Sulfate + 0.000215957 5,6,7,8-Tetrahydrofolate + 0.000215957 Thiamine diphosphate + 0.245675 L-Threonine + 0.0550478 L-Tryptophan + 0.133541 L-Tyrosine + 0.0968419 Undecaprenyl-diphospho-N-acetylmuramoyl-(N-acetylglucosamine)-L-ala-D-glu-meso-2,6-diaminopimeloyl-D-ala-D-ala + 0.139553 UTP + 0.409798 L-Valine + 0.000330231 Zinc => 52.2462 ADP + 52.2462 H+ + 52.242 Phosphate + 0.749462 Diphosphate